Kievitone biosynthesis

Organism: Chenopodium quinoa
Source: Plant Reactome R-CQI-1119569

Inferred computationally, by protein orthology, from the curated rice pathway; names of forms and residue numbers follow that pathway's proteins.

Part of: Secondary metabolism

Steps:

1. 2'-hydroxygenistein+dimethylallyl-PP->2,3-dehydrokievitone+diphosphate
2'-hydroxygenistein + DMAPP → 2,3-dehydrokievitone + PPi
Location: cytosol
Enzyme or catalyst: Homologues of polyprenyl synthetase (LOC_OS01G50760.1) [plastid stroma], dimethylallyltranstransferase activity (EC 2.5.1.1)
Where:
  DMAPP = prenyl diphosphate
  Homologues of polyprenyl synthetase (LOC_OS01G50760.1) = any of LOC110693395, LOC110731198, AUR62017133, LOC110693547, AUR62017131

Participating genes (5): AUR62017131, AUR62017133, LOC110693395, LOC110693547, LOC110731198